L-arginine biosynthesis in Pseudozyma flocculosa

Class: Amino-acid biosynthesis. Proteins placed by automatic annotation (unreviewed entries).

Sub-pathway: N(2)-acetyl-L-ornithine from L-glutamate
Step 1 of 4: amino-acid N-acetyltransferase (EC 2.3.1.1). Genes: PSFLO_07465 (A0A5C3FC53)
  L-glutamate + acetyl-CoA = N-acetyl-L-glutamate + CoA + H(+) [RHEA:24292]
Step 1 of 4: amino-acid N-acetyltransferase (EC 2.3.1.1); glutamate N-acetyltransferase (EC 2.3.1.35). Genes: PSFLO_01939 (A0A5C3EW69)
  L-glutamate + acetyl-CoA = N-acetyl-L-glutamate + CoA + H(+) [RHEA:24292]
  N(2)-acetyl-L-ornithine + L-glutamate = N-acetyl-L-glutamate + L-ornithine [RHEA:15349]

Not placed at a step:
Other members. Genes: PSFLO_01629 (A0A5C3EV45), PSFLO_07124 (A0A5C3FB95)
